Exchange/demand reaction in Oceanobacillus caeni HM6
Subsystem of AGORA2 Oceanobacillus caeni HM6, a genome-scale metabolic model of Oceanobacillus caeni HM6, version 2.01. It holds 147 reactions and 99 genes.
Reactions are grouped by the subsystem they have in other AGORA2 strains.

reaction | equation | compartment | EC | gene rule | PMID
Demand for ATP, Cytosolic | ATP + H2O -> ADP + H+ + phosphate | cytoplasm | - | - | -
DNA replication | -> DNA replication | cytoplasm | - | unknown gene and AFL42_RS15050 and AFL42_RS04795 and AFL42_RS10945 and AFL42_RS14080 and AFL42_RS13775 and unknown gene and AFL42_RS08040 and AFL42_RS07625 and (AFL42_RS07275 or AFL42_RS14180) and AFL42_RS15910 and AFL42_RS15000 and AFL42_RS04705 and AFL42_RS11535 and AFL42_RS10940 and AFL42_RS10920 and unknown genes and AFL42_RS03795 and AFL42_RS10915 and AFL42_RS11540 and unknown gene and AFL42_RS14085 | -
Protein biosynthesis | -> Protein biosynthesis | cytoplasm | - | unknown gene and AFL42_RS08405 and AFL42_RS13765 and unknown gene and AFL42_RS06600 and unknown gene and AFL42_RS06465 and unknown gene and AFL42_RS04345 and AFL42_RS04430 and AFL42_RS06475 and AFL42_RS11260 and AFL42_RS08020 and AFL42_RS08025 and AFL42_RS14065 and AFL42_RS04295 and (AFL42_RS02260 or AFL42_RS06485) and AFL42_RS06490 and AFL42_RS06540 and AFL42_RS06520 and AFL42_RS06515 and AFL42_RS06460 and AFL42_RS14185 and AFL42_RS06545 and AFL42_RS07890 and AFL42_RS04750 and AFL42_RS06410 and AFL42_RS06425 and AFL42_RS06380 and AFL42_RS06660 and AFL42_RS06480 and AFL42_RS00120 and AFL42_RS06535 and AFL42_RS06650 and AFL42_RS06525 and AFL42_RS07955 and AFL42_RS11315 and AFL42_RS03750 and AFL42_RS04285 and AFL42_RS03790 and AFL42_RS06605 and AFL42_RS06610 and unknown gene and AFL42_RS06975 and AFL42_RS06495 and AFL42_RS06510 and AFL42_RS06420 and AFL42_RS08555 and unknown gene and AFL42_RS11650 and AFL42_RS11320 and AFL42_RS14110 and AFL42_RS06505 and AFL42_RS10895 and unknown gene and AFL42_RS04035 and AFL42_RS03890 and AFL42_RS06530 and AFL42_RS04105 and AFL42_RS06430 and AFL42_RS06455 and AFL42_RS06550 and AFL42_RS04775 and AFL42_RS06385 and (AFL42_RS14245 or AFL42_RS18240) and AFL42_RS10950 and unknown gene and AFL42_RS13955 and AFL42_RS06500 and AFL42_RS04975 and unknown gene and AFL42_RS11265 and AFL42_RS04515 and AFL42_RS14055 and AFL42_RS08350 and AFL42_RS06470 and AFL42_RS05015 | -
RNA transcription | -> RNA transcription | cytoplasm | - | AFL42_RS08045 and AFL42_RS10955 and unknown gene and AFL42_RS13975 and unknown gene and AFL42_RS06590 and AFL42_RS06585 and AFL42_RS13980 and unknown gene and AFL42_RS03705 and AFL42_RS07505 and AFL42_RS06415 and AFL42_RS04470 | -
Boundary reactions, cytoplasm, leaves the system: 4-Hydroxy-benzyl alcohol; 5-deoxyribose; Biotin.
Boundary reactions, cytoplasm, both ways: 4,5-dihydroxy-2,3-pentanedione; Produced biomass; Peptidoglycan polymer (n-1 subunits).
Boundary reactions, extracellular, both ways: meso-2,6-Diaminoheptanedioate; 2-Dehydro-3-deoxy-D-gluconate; (3,4-dihydroxyphenyl)acetate; 3-Hydroxyphenylacetate; L-cysteate(1-); Acetate; Acetoacetate; N-acetyl-D-glucosamine; Adenine; Adenosylcobalamin; 2-Oxoglutarate; D-alanine; L-alanine; L-alanyl-L-aspartate; L-alanyl-L-glutamine; L-alanyl-L-glutamate; L-alanylglycine; L-alanyl-L-histidine; L-alanyl-L-leucine; L-alanyl-L-threonine; Allantoin; L-arabinose; Arbutin; Arsenobetaine; L-asparagine; arsenite; arsenate; (R)-3-hydroxybutyrate; Biotin; Butyrate; butanesulfonate; benzoate; Benzamide; calcium(2+); Cob(I)alamin; Cob(II)alamin; Cadmium; cellobiose; L-cysteinylglycine; Choline; Choline sulfate; Chloride; Carbon dioxide; Co2+; L-Carnitine; cytosine; crotonobetaine; Cu2+; 2-deoxy-D-ribose; Erythritol; ethanesulfonate; Fe2+; Fe3+; D-Fructose; Fumarate; galactitol; D-Glucosamine; gamma-butyrobetaine; glycolaldehyde; D-glucose; D-gluconate; L-glutamine; L-glutamate; Glycyl-L-asparagine; Glycyl-L-aspartate; glycine betaine; Glycerol; Glycerol 3-phosphate; Gly-Cys; Glycyl-L-glutamine; Glycyl-L-glutamate; Glycylleucine; Glycyl-L-methionine; Glycylphenylalanine; Glycylproline; Glycyl-L-tyrosine; proton; Water; hexanesulfonate; Hg2+; Hypoxanthine; L-isoleucine; myo-inositol; Isethionic acid; potassium; L-leucine; L-lysine; Maltose; Maltohexaose; maltotriose; D-Mannose; D-Methionine; L-methionine; L-methionyl-L-alanine; L-methionine-R-sulfoxide; L-Methionine Sulfoxide; magnesium; Mn2+; D-Mannitol; 3-(n-Morpholino)Propanesulfonic Acid; methanesulfonate; Sodium; Nicotinate; Ammonium; Nitrite; Nitrate; O2; octadecanoate (n-C18:0); oxalate(2-); Lead; L-phenylalanine; Protoheme; hydrogenphosphate; (R)-Pantothenate; Diphosphate; L-proline; D-ribose; Riboflavin; Salicin; D-glucitol; L-serine; Siroheme; sulfate; Spermidine; Succinate; Sucrose; sulfoacetate; Taurine; Thiamin; Trehalose; L-tryptophan; L-tyrosine; uracil; L-valine; Xanthine; aldehydo-D-xylose; Zinc.

Genes: AFL42_RS15050, AFL42_RS04795, AFL42_RS10945, AFL42_RS14080, AFL42_RS13775, AFL42_RS08040, AFL42_RS07625, AFL42_RS07275, AFL42_RS14180, AFL42_RS15910, AFL42_RS15000, AFL42_RS04705, AFL42_RS11535, AFL42_RS10940, AFL42_RS10920, AFL42_RS03795, AFL42_RS10915, AFL42_RS11540, AFL42_RS14085, AFL42_RS08405, AFL42_RS13765, AFL42_RS06600, AFL42_RS06465, AFL42_RS04345, AFL42_RS04430, AFL42_RS06475, AFL42_RS11260, AFL42_RS08020, AFL42_RS08025, AFL42_RS14065, AFL42_RS04295, AFL42_RS02260, AFL42_RS06485, AFL42_RS06490, AFL42_RS06540, AFL42_RS06520, AFL42_RS06515, AFL42_RS06460, AFL42_RS14185, AFL42_RS06545, AFL42_RS07890, AFL42_RS04750, AFL42_RS06410, AFL42_RS06425, AFL42_RS06380, AFL42_RS06660, AFL42_RS06480, AFL42_RS00120, AFL42_RS06535, AFL42_RS06650, AFL42_RS06525, AFL42_RS07955, AFL42_RS11315, AFL42_RS03750, AFL42_RS04285, AFL42_RS03790, AFL42_RS06605, AFL42_RS06610, AFL42_RS06975, AFL42_RS06495, AFL42_RS06510, AFL42_RS06420, AFL42_RS08555, AFL42_RS11650, AFL42_RS11320, AFL42_RS14110, AFL42_RS06505, AFL42_RS10895, AFL42_RS04035, AFL42_RS03890, AFL42_RS06530, AFL42_RS04105, AFL42_RS06430, AFL42_RS06455, AFL42_RS06550, AFL42_RS04775, AFL42_RS06385, AFL42_RS14245, AFL42_RS18240, AFL42_RS10950, AFL42_RS13955, AFL42_RS06500, AFL42_RS04975, AFL42_RS11265, AFL42_RS04515, AFL42_RS14055, AFL42_RS08350, AFL42_RS06470, AFL42_RS05015, AFL42_RS08045, AFL42_RS10955, AFL42_RS13975, AFL42_RS06590, AFL42_RS06585, AFL42_RS13980, AFL42_RS03705, AFL42_RS07505, AFL42_RS06415, AFL42_RS04470